L-methionine biosynthesis via de novo pathway in Streptococcus agalactiae 2603V/R

Class: Amino-acid biosynthesis. Proteins placed by automatic annotation (unreviewed entries).

Sub-pathway: L-homoserine from L-aspartate
Step 1 of 3: aspartate kinase (EC 2.7.2.4). Genes: SAG0339 (Q8E1L5)
  L-aspartate + ATP = 4-phospho-L-aspartate + ADP [RHEA:23776]
Step 2 of 3: aspartate-semialdehyde dehydrogenase (EC 1.2.1.11). Genes: asd (SAG1051, Q8DZP9)
  L-aspartate 4-semialdehyde + phosphate + NADP(+) = 4-phospho-L-aspartate + NADPH + H(+) [RHEA:24284]
Step 3 of 3: homoserine dehydrogenase (EC 1.1.1.3). Genes: hom (SAG1120, Q8DZI1)
  L-homoserine + NADP(+) = L-aspartate 4-semialdehyde + NADPH + H(+) [RHEA:15761]
